Vesicle trafficking > endocytic trafficking > ESCRT-mediated sorting
Beta vulgaris, MapMan bin assignment (PLAZA 5.0)

Identifier: 22.4.1
Parent bin: Vesicle trafficking > endocytic trafficking
Child terms with annotated genes: Vesicle trafficking > endocytic trafficking > ESCRT-mediated sorting > ESCRT-I complex (6); Vesicle trafficking > endocytic trafficking > ESCRT-mediated sorting > ESCRT-II complex (3); Vesicle trafficking > endocytic trafficking > ESCRT-mediated sorting > ESCRT-III complex (14); Vesicle trafficking > endocytic trafficking > ESCRT-mediated sorting > VPS4-VTA1 ESCRT-disassembly complex (2); Vesicle trafficking > endocytic trafficking > ESCRT-mediated sorting > ESCRT-regulatory factor (ISTL) (9)

Vesicle trafficking > endocytic trafficking > ESCRT-mediated sorting > ESCRT-I complex (6):
EL10Ac2g03190, EL10Ac7g16703, EL10Ac8g20617, EL10Ac9g21653, EL10Ac9g22917, EL10As10g23959

Vesicle trafficking > endocytic trafficking > ESCRT-mediated sorting > ESCRT-II complex (3):
EL10Ac4g08774, EL10Ac5g11997, EL10Ac4g07848

Vesicle trafficking > endocytic trafficking > ESCRT-mediated sorting > ESCRT-III complex (14):
EL10Ac9g22652, EL10Ac2g02708, EL10Ac4g08721, EL10Ac9g21138, EL10Ac1g02154, EL10Ac7g16339, EL10Ac2g04611, EL10Ac8g19129, EL10Ac9g21172, EL10Ac5g11714, EL10Ac6g15518, EL10Ac1g01824, EL10Ac4g08709, EL10Ac8g20044

Vesicle trafficking > endocytic trafficking > ESCRT-mediated sorting > VPS4-VTA1 ESCRT-disassembly complex (2):
EL10Ac4g07689, EL10Ac7g15804

Vesicle trafficking > endocytic trafficking > ESCRT-mediated sorting > ESCRT-regulatory factor (ISTL) (9):
EL10Ac8g19255, EL10Ac9g22007, EL10Ac1g00867, EL10Ac6g14442, EL10Ac7g15771, EL10Ac8g18502, EL10Ac6g14390, EL10Ac2g04586, EL10Ac6g13353
